Organism: Desulfoluna spongiiphila. Proteins placed by automatic annotation (unreviewed entries).

Sub-pathway: 5-amino-1-(5-phospho-D-ribosyl)imidazole-4-carboxamide from 5-amino-1-(5-phospho-D-ribosyl)imidazole-4-carboxylate
Step 1 of 2: phosphoribosylaminoimidazolesuccinocarboxamide synthase (EC 6.3.2.6). Genes: purC (SAMN05216233_108188, A0A1G5FNY3)
  5-amino-1-(5-phospho-D-ribosyl)imidazole-4-carboxylate + L-aspartate + ATP = (2S)-2-[5-amino-1-(5-phospho-beta-D-ribosyl)imidazole-4-carboxamido]succinate + ADP + phosphate + 2 H(+) [RHEA:22628]
Step 2 of 2: adenylosuccinate lyase (EC 4.3.2.2). Genes: SAMN05216233_11375 (A0A1G5HBM1)
  N(6)-(1,2-dicarboxyethyl)-AMP = fumarate + AMP [RHEA:16853]
  (2S)-2-[5-amino-1-(5-phospho-beta-D-ribosyl)imidazole-4-carboxamido]succinate = 5-amino-1-(5-phospho-beta-D-ribosyl)imidazole-4-carboxamide + fumarate [RHEA:23920]

Sub-pathway: N(1)-(5-phospho-D-ribosyl)glycinamide from 5-phospho-alpha-D-ribose 1-diphosphate
Step 1 of 2: amidophosphoribosyltransferase (EC 2.4.2.14). Genes: purF (SAMN05216233_101360, A0A1G5APK0)
  5-phospho-beta-D-ribosylamine + L-glutamate + diphosphate = 5-phospho-alpha-D-ribose 1-diphosphate + L-glutamine + H2O [RHEA:14905]
Step 2 of 2: phosphoribosylamine--glycine ligase (EC 6.3.4.13); 5-(carboxyamino)imidazole ribonucleotide mutase (EC 5.4.99.18). Genes: purE (SAMN05216233_10172, A0A1G5ADD0)
  5-phospho-beta-D-ribosylamine + glycine + ATP = N(1)-(5-phospho-beta-D-ribosyl)glycinamide + ADP + phosphate + H(+) [RHEA:17453]
  5-carboxyamino-1-(5-phospho-D-ribosyl)imidazole + H(+) = 5-amino-1-(5-phospho-D-ribosyl)imidazole-4-carboxylate [RHEA:13193]

Sub-pathway: N(2)-formyl-N(1)-(5-phospho-D-ribosyl)glycinamide from N(1)-(5-phospho-D-ribosyl)glycinamide (10-formyl THF route)
Step 1 of 1: phosphoribosylglycinamide formyltransferase 1 (EC 2.1.2.2). Genes: purN (SAMN05216233_12129, A0A1G5IQ27)
  N(1)-(5-phospho-beta-D-ribosyl)glycinamide + (6R)-10-formyltetrahydrofolate = N(2)-formyl-N(1)-(5-phospho-beta-D-ribosyl)glycinamide + (6S)-5,6,7,8-tetrahydrofolate + H(+) [RHEA:15053]

Sub-pathway: 5-amino-1-(5-phospho-D-ribosyl)imidazole from N(2)-formyl-N(1)-(5-phospho-D-ribosyl)glycinamide
Step 2 of 2: phosphoribosylformylglycinamidine cyclo-ligase (EC 6.3.3.1). Genes: purM (SAMN05216233_101361, A0A1G5APV6), purM (SAMN05216233_12039, A0A1G5IK36)
  2-formamido-N(1)-(5-O-phospho-beta-D-ribosyl)acetamidine + ATP = 5-amino-1-(5-phospho-beta-D-ribosyl)imidazole + ADP + phosphate + H(+) [RHEA:23032]

Pathway: IMP biosynthesis via de novo pathway (purine metabolism) in Desulfoluna spongiiphila.
